Glyoxylate and dicarboxylate metabolism - Terrirhizobium terrae
KEGG pathway asit00630
Organism: Terrirhizobium terrae (Prokaryotes > Bacteria > Alphaproteobacteria > Terrirhizobium)
Derived from the reference map by orthology, which does not show that the pathway is active here.
Class: Metabolism > Carbohydrate metabolism

## Glyoxylate cycle (module M00012, complete in this genome)
1. Acetyl-CoA + Oxaloacetate <=> Citrate. Citrate + CoA <=> Acetyl-CoA + H2O + Oxaloacetate (R00351, EC 2.3.3.1). Catalysed by citrate synthase: N7E02_25420.
2. Citrate <=> cis-Aconitate. Citrate <=> cis-Aconitate + H2O (R01325, EC 4.2.1.3). Catalysed by aconitate hydratase A / 2-methylisocitrate dehydratase: acnA (N7E02_13270).
3. cis-Aconitate <=> Isocitrate. Isocitrate <=> cis-Aconitate + H2O (R01900, EC 4.2.1.3). Catalysed by aconitate hydratase A / 2-methylisocitrate dehydratase: acnA.
4. Isocitrate => Glyoxylate. Isocitrate <=> Succinate + Glyoxylate (R00479, EC 4.1.3.1). Catalysed by isocitrate/methylisocitrate lyase: aceA (N7E02_19185).
5. Acetyl-CoA + Glyoxylate <=> (S)-Malate. (S)-Malate + CoA <=> Acetyl-CoA + H2O + Glyoxylate (R00472, EC 2.3.3.9). Catalysed by malate synthase: N7E02_15395.
6. (S)-Malate <=> Oxaloacetate. (S)-Malate + NAD+ <=> Oxaloacetate + NADH + H+ (R00342, EC 1.1.1.37). Catalysed by malate dehydrogenase: mdh (N7E02_13005).

## Further reactions
  Acetyl-CoA => Acetoacetyl-CoA. 2 Acetyl-CoA <=> CoA + Acetoacetyl-CoA (R00238, EC 2.3.1.9). Catalysed by acetyl-CoA C-acetyltransferase: N7E02_02955, N7E02_18590.
  (2S)-Ethylmalonyl-CoA <=> (2R)-Ethylmalonyl-CoA (R09979, EC 5.1.99.1). Catalysed by methylmalonyl-CoA/ethylmalonyl-CoA epimerase: mce (N7E02_23485).
  Propanoyl-CoA => (S)-Methylmalonyl-CoA. ATP + Propanoyl-CoA + HCO3- <=> ADP + Orthophosphate + (S)-Methylmalonyl-CoA (R01859, EC 6.4.1.3). Catalysed by propionyl-CoA carboxylase beta subunit: N7E02_15785.
  (S)-Methylmalonyl-CoA => (R)-Methylmalonyl-CoA. (R)-Methylmalonyl-CoA <=> (S)-Methylmalonyl-CoA (R02765, EC 5.1.99.1). Catalysed by methylmalonyl-CoA/ethylmalonyl-CoA epimerase: mce.
  2-Phosphoglycolate => Glycolate. 2-Phosphoglycolate + H2O <=> Glycolate + Orthophosphate (R01334, EC 3.1.3.18). Catalysed by phosphoglycolate phosphatase: N7E02_25715.
  Glycolate + Oxygen <=> Glyoxylate + Hydrogen peroxide (R00475, EC 1.1.3.15). Catalysed by glycolate dehydrogenase iron-sulfur subunit: glcF (N7E02_19585).
  Hydrogen peroxide => Oxygen. 2 Hydrogen peroxide <=> Oxygen + 2 H2O (R00009, EC 1.11.1.6). Catalysed by catalase: catE (N7E02_07555).
  Glycine => L-Serine. 5,10-Methylenetetrahydrofolate + Glycine + H2O <=> Tetrahydrofolate + L-Serine (R00945, EC 2.1.2.1). Catalysed by glycine hydroxymethyltransferase: N7E02_22885.
  Hydroxypyruvate => D-Glycerate. D-Glycerate + NAD+ <=> Hydroxypyruvate + NADH + H+ (R01388, EC 1.1.1.26, 1.1.1.81). Catalysed by glyoxylate reductase: N7E02_16245; glyoxylate/hydroxypyruvate reductase: N7E02_16520.
  Hydroxypyruvate => D-Glycerate. D-Glycerate + NADP+ <=> Hydroxypyruvate + NADPH + H+ (R01392, EC 1.1.1.79, 1.1.1.81). Catalysed by glyoxylate/hydroxypyruvate reductase: N7E02_16520.
  Glycine => Ammonia. Glycine + Tetrahydrofolate + NAD+ <=> 5,10-Methylenetetrahydrofolate + Ammonia + CO2 + NADH + H+ (R01221, EC 1.4.1.27). Catalysed by glycine cleavage system P protein (glycine dehydrogenase): gcvP (N7E02_25750); dihydrolipoyl dehydrogenase: lpdA (N7E02_12970), lpdA (N7E02_27030); glycine cleavage system T protein (aminomethyltransferase): gcvT (N7E02_25740); glycine cleavage system H protein: gcvH (N7E02_25745).
  Formate <=> CO2. Formate + NAD+ <=> H+ + CO2 + NADH (R00519, EC 1.17.1.9). Catalysed by formate dehydrogenase subunit gamma: N7E02_12865.
  Glycolate <=> Glyoxylate. Glycolate + NADP+ <=> Glyoxylate + NADPH + H+ (R00465, EC 1.1.1.79). Catalysed by glyoxylate/hydroxypyruvate reductase: N7E02_16520.
  Glycolate => Glyoxylate. Glycolate + Acceptor <=> Glyoxylate + Reduced acceptor (R00476, EC 1.1.99.14). Catalysed by glycolate dehydrogenase iron-sulfur subunit: glcF.
  Glycolate <=> Glyoxylate. Glycolate + NAD+ <=> Glyoxylate + NADH + H+ (R00717, EC 1.1.1.26). Catalysed by glyoxylate reductase: N7E02_16245.
  L-Glutamate => L-Glutamine. ATP + L-Glutamate + Ammonia <=> ADP + Orthophosphate + L-Glutamine (R00253, EC 6.3.1.2). Catalysed by glutamine synthetase: N7E02_08300, N7E02_19160.
  D-Glycerate => 2-Phospho-D-glycerate. D-Glycerate + ATP <=> 2-Phospho-D-glycerate + ADP (R08572, EC 2.7.1.165). Catalysed by glycerate 2-kinase: N7E02_02420; glycerate 2-kinase: N7E02_01540.
  Acetate => Acetyl-CoA. ATP + Acetate + CoA <=> AMP + Diphosphate + Acetyl-CoA (R00235, EC 6.2.1.1). Catalysed by acetyl-CoA synthetase: acs (N7E02_15070).
  4-Hydroxy-2-oxoglutarate <=> Pyruvate + Glyoxylate (R00470, EC 4.1.3.42). Catalysed by 2-dehydro-3-deoxyphosphogluconate aldolase / (4S)-4-hydroxy-2-oxoglutarate aldolase: eda (N7E02_04685), N7E02_10040.
  N-Formylderivatives => Formate. 10-Formyltetrahydrofolate + H2O <=> Formate + Tetrahydrofolate (R00944, EC 3.5.1.10). Catalysed by formyltetrahydrofolate deformylase: purU (N7E02_14470).

## Modules complete in this genome
  Glyoxylate cycle (M00012)
  Glycine cleavage system (M00621)
